Organism: Perkinsus chesapeaki. Proteins placed by automatic annotation (unreviewed entries).

Other members. Genes: PSMB4 (FOL47_000349, A0A7J6MLW8)

Pathway: FMN biosynthesis (cofactor biosynthesis) in Perkinsus chesapeaki.
